Nucleotide salvage pathway in Bifidobacterium pseudocatenulatum ERR1203976
Subsystem of AGORA2 Bifidobacterium pseudocatenulatum ERR1203976, a genome-scale metabolic model of Bifidobacterium pseudocatenulatum ERR1203976, version 2.01. It holds 4 reactions and 3 genes.

1. Adenine Phosphoribosyltransferase (ADPT), EC 2.4.2.7, 2.4.2.8
   Adenine + 5-Phospho-alpha-D-ribose 1-diphosphate -> AMP + Diphosphate  (cytosol)
   Genes: ERR1203976.contigs.RAST.CDS.1630

2. Guanine Phosphoribosyltransferase (GUAPRT), EC 2.4.2.22, 2.4.2.7, 2.4.2.8
   Guanine + 5-Phospho-alpha-D-ribose 1-diphosphate -> GMP + Diphosphate  (cytosol)
   Genes: ERR1203976.contigs.RAST.CDS.827

3. Hypoxanthine Phosphoribosyltransferase (Hypoxanthine) (HXPRT), EC 2.4.2.8
   Hypoxanthine + 5-Phospho-alpha-D-ribose 1-diphosphate -> IMP + Diphosphate  (cytosol)
   Genes: ERR1203976.contigs.RAST.CDS.827

4. uracil phosphoribosyltransferase (UPPRT), EC 2.4.2.9
   5-Phospho-alpha-D-ribose 1-diphosphate + uracil -> Diphosphate + UMP  (cytosol)
   Genes: unknown gene and ERR1203976.contigs.RAST.CDS.1149